Organism: Brassica rapa
Source: PlantRegMap (part 1 of 2)

Genes with the motif in their promoter (2829):
LOC103827523, LOC103827575, LOC103827580, LOC103827590, LOC103827593, LOC103827603, LOC103827615, LOC103827616, LOC103827631, LOC103827657, LOC103827732, LOC103827746, LOC103827753, LOC103827758, LOC103827790, LOC103827802, LOC103827803, LOC103827829, LOC103827849, LOC103827865, LOC103827893, LOC103827903, LOC103827930, LOC103827949, LOC103827997,
LOC103828072, LOC103828083, LOC103828090, LOC103828092, LOC103828105, LOC103828109, LOC103828120, LOC103828128, LOC103828148, LOC103828150, LOC103828173, LOC103828191, LOC103828216, LOC103828220, LOC103828222, LOC103828226, LOC103828239, LOC103828248, LOC103828257, LOC103828260, LOC103828268, LOC103828289, LOC103828299, LOC103828319, LOC103828344,
LOC103828365, LOC103828400, LOC103828408, LOC103828432, LOC103828475, LOC103828493, LOC103828496, LOC103828506, LOC103828513, LOC103828543, LOC103828547, LOC103828558, LOC103828594, LOC103828604, LOC103828641, LOC103828670, LOC103828682, LOC103828706, LOC103828715, LOC103828721, LOC103828728, LOC103828731, LOC103828739, LOC103828754, LOC103828770,
LOC103828803, LOC103828804, LOC103828806, LOC103828815, LOC103828817, LOC103828850, LOC103828887, LOC103828896, LOC103828903, LOC103828905, LOC103828911, LOC103828937, LOC103828943, LOC103829003, LOC103829013, LOC103829061, LOC103829065, LOC103829066, LOC103829109, LOC103829119, LOC103829123, LOC103829124, LOC103829139, LOC103829150, LOC103829177,
LOC103829178, LOC103829179, LOC103829187, LOC103829195, LOC103829209, LOC103829215, LOC103829216, LOC103829253, LOC103829260, LOC103829261, LOC103829269, LOC103829282, LOC103829304, LOC103829331, LOC103829378, LOC103829390, LOC103829408, LOC103829422, LOC103829439, LOC103829440, LOC103829451, LOC103829486, LOC103829492, LOC103829500, LOC103829505,
LOC103829597, LOC103829600, LOC103829640, LOC103829715, LOC103829746, LOC103829755, LOC103829758, LOC103829763, LOC103829803, LOC103829814, LOC103829856, LOC103829858, LOC103829865, LOC103829872, LOC103829877, LOC103829879, LOC103829883, LOC103829895, LOC103829899, LOC103829903, LOC103829911, LOC103829918, LOC103829939, LOC103829971, LOC103829974,
LOC103830000, LOC103830064, LOC103830074, LOC103830076, LOC103830089, LOC103830092, LOC103830104, LOC103830115, LOC103830179, LOC103830182, LOC103830202, LOC103830203, LOC103830233, LOC103830243, LOC103830247, LOC103830269, LOC103830325, LOC103830328, LOC103830339, LOC103830340, LOC103830358, LOC103830369, LOC103830378, LOC103830395, LOC103830398,
LOC103830420, LOC103830429, LOC103830437, LOC103830456, LOC103830474, LOC103830493, LOC103830501, LOC103830510, LOC103830511, LOC103830522, LOC103830535, LOC103830670, LOC103830671, LOC103830673, LOC103830683, LOC103830684, LOC103830708, LOC103830720, LOC103830749, LOC103830754, LOC103830783, LOC103830795, LOC103830809, LOC103830816, LOC103830823,
LOC103830840, LOC103830861, LOC103830890, LOC103830897, LOC103830906, LOC103830910, LOC103830946, LOC103830986, LOC103830987, LOC103831013, LOC103831024, LOC103831076, LOC103831092, LOC103831106, LOC103831129, LOC103831134, LOC103831136, LOC103831150, LOC103831192, LOC103831210, LOC103831330, LOC103831331, LOC103831334, LOC103831342, LOC103831346,
LOC103831363, LOC103831387, LOC103831400, LOC103831406, LOC103831426, LOC103831427, LOC103831440, LOC103831442, LOC103831443, LOC103831535, LOC103831546, LOC103831571, LOC103831575, LOC103831587, LOC103831589, LOC103831616, LOC103831641, LOC103831648, LOC103831666, LOC103831708, LOC103831731, LOC103831740, LOC103831744, LOC103831829, LOC103831872,
LOC103831878, LOC103831879, LOC103831884, LOC103831908, LOC103831919, LOC103831937, LOC103831939, LOC103831940, LOC103831946, LOC103832013, LOC103832033, LOC103832049, LOC103832051, LOC103832068, LOC103832079, LOC103832088, LOC103832109, LOC103832135, LOC103832159, LOC103832202, LOC103832225, LOC103832252, LOC103832257, LOC103832260, LOC103832266,
LOC103832269, LOC103832277, LOC103832297, LOC103832299, LOC103832301, LOC103832306, LOC103832321, LOC103832352, LOC103832355, LOC103832358, LOC103832402, LOC103832432, LOC103832466, LOC103832470, LOC103832471, LOC103832487, LOC103832503, LOC103832506, LOC103832524, LOC103832527, LOC103832545, LOC103832547, LOC103832572, LOC103832642, LOC103832684,
LOC103832716, LOC103832735, LOC103832747, LOC103832764, LOC103832774, LOC103832812, LOC103832823, LOC103832824, LOC103832828, LOC103832901, LOC103832917, LOC103832928, LOC103832929, LOC103832933, LOC103832936, LOC103832946, LOC103833028, LOC103833039, LOC103833050, LOC103833072, LOC103833074, LOC103833087, LOC103833119, LOC103833185, LOC103833241,
LOC103833258, LOC103833264, LOC103833274, LOC103833277, LOC103833282, LOC103833286, LOC103833289, LOC103833299, LOC103833329, LOC103833332, LOC103833338, LOC103833339, LOC103833371, LOC103833386, LOC103833394, LOC103833432, LOC103833449, LOC103833450, LOC103833458, LOC103833485, LOC103833496, LOC103833504, LOC103833547, LOC103833566, LOC103833615,
LOC103833625, LOC103833631, LOC103833711, LOC103833712, LOC103833722, LOC103833742, LOC103833745, LOC103833746, LOC103833748, LOC103833761, LOC103833762, LOC103833771, LOC103833794, LOC103833852, LOC103833917, LOC103833919, LOC103833921, LOC103833948, LOC103833952, LOC103833956, LOC103833970, LOC103833987, LOC103834050, LOC103834066, LOC103834069,
LOC103834076, LOC103834077, LOC103834079, LOC103834091, LOC103834135, LOC103834147, LOC103834166, LOC103834170, LOC103834177, LOC103834192, LOC103834203, LOC103834223, LOC103834239, LOC103834242, LOC103834252, LOC103834277, LOC103834292, LOC103834325, LOC103834353, LOC103834360, LOC103834375, LOC103834388, LOC103834464, LOC103834474, LOC103834475,
LOC103834477, LOC103834524, LOC103834540, LOC103834547, LOC103834620, LOC103834635, LOC103834672, LOC103834700, LOC103834743, LOC103834752, LOC103834776, LOC103834792, LOC103834806, LOC103834907, LOC103834925, LOC103834954, LOC103834965, LOC103834974, LOC103834981, LOC103834986, LOC103835005, LOC103835010, LOC103835029, LOC103835087, LOC103835090,
LOC103835107, LOC103835131, LOC103835133, LOC103835136, LOC103835141, LOC103835147, LOC103835148, LOC103835182, LOC103835190, LOC103835235, LOC103835236, LOC103835245, LOC103835252, LOC103835256, LOC103835261, LOC103835275, LOC103835303, LOC103835309, LOC103835320, LOC103835327, LOC103835338, LOC103835346, LOC103835374, LOC103835381, LOC103835401,
LOC103835435, LOC103835473, LOC103835480, LOC103835510, LOC103835514, LOC103835521, LOC103835529, LOC103835555, LOC103835598, LOC103835633, LOC103835642, LOC103835683, LOC103835692, LOC103835696, LOC103835700, LOC103835713, LOC103835719, LOC103835739, LOC103835754, LOC103835757, LOC103835761, LOC103835767, LOC103835770, LOC103835786, LOC103835806,
LOC103835819, LOC103835831, LOC103835855, LOC103835889, LOC103835896, LOC103835912, LOC103835925, LOC103835988, LOC103836020, LOC103836028, LOC103836052, LOC103836070, LOC103836104, LOC103836138, LOC103836145, LOC103836153, LOC103836203, LOC103836230, LOC103836242, LOC103836254, LOC103836273, LOC103836279, LOC103836284, LOC103836287, LOC103836294,
LOC103836295, LOC103836302, LOC103836304, LOC103836350, LOC103836353, LOC103836385, LOC103836415, LOC103836429, LOC103836444, LOC103836467, LOC103836469, LOC103836476, LOC103836507, LOC103836512, LOC103836514, LOC103836515, LOC103836540, LOC103836555, LOC103836556, LOC103836558, LOC103836559, LOC103836573, LOC103836586, LOC103836602, LOC103836606,
LOC103836620, LOC103836622, LOC103836625, LOC103836639, LOC103836648, LOC103836658, LOC103836675, LOC103836691, LOC103836703, LOC103836718, LOC103836719, LOC103836728, LOC103836737, LOC103836762, LOC103836767, LOC103836786, LOC103836832, LOC103836848, LOC103836853, LOC103836864, LOC103836876, LOC103836900, LOC103836961, LOC103836979, LOC103836981,
LOC103836987, LOC103837042, LOC103837048, LOC103837049, LOC103837105, LOC103837153, LOC103837154, LOC103837189, LOC103837224, LOC103837269, LOC103837276, LOC103837277, LOC103837287, LOC103837420, LOC103837425, LOC103837428, LOC103837509, LOC103837511, LOC103837517, LOC103837555, LOC103837561, LOC103837563, LOC103837564, LOC103837613, LOC103837635,
LOC103837656, LOC103837658, LOC103837676, LOC103837681, LOC103837691, LOC103837706, LOC103837711, LOC103837712, LOC103837759, LOC103837787, LOC103837798, LOC103837821, LOC103837823, LOC103837832, LOC103837848, LOC103837887, LOC103837902, LOC103837932, LOC103837945, LOC103837949, LOC103837951, LOC103838009, LOC103838018, LOC103838061, LOC103838072,
LOC103838142, LOC103838144, LOC103838165, LOC103838195, LOC103838196, LOC103838203, LOC103838204, LOC103838206, LOC103838217, LOC103838220, LOC103838230, LOC103838280, LOC103838319, LOC103838329, LOC103838335, LOC103838339, LOC103838343, LOC103838346, LOC103838358, LOC103838374, LOC103838383, LOC103838440, LOC103838441, LOC103838500, LOC103838501,
LOC103838597, LOC103838674, LOC103838678, LOC103838703, LOC103838705, LOC103838715, LOC103838718, LOC103838724, LOC103838733, LOC103838735, LOC103838736, LOC103838746, LOC103838761, LOC103838772, LOC103838775, LOC103838784, LOC103838787, LOC103838802, LOC103838852, LOC103838866, LOC103838882, LOC103838908, LOC103838911, LOC103838928, LOC103838972,
LOC103838978, LOC103839019, LOC103839024, LOC103839026, LOC103839045, LOC103839087, LOC103839106, LOC103839123, LOC103839159, LOC103839172, LOC103839208, LOC103839225, LOC103839252, LOC103839276, LOC103839292, LOC103839300, LOC103839306, LOC103839318, LOC103839319, LOC103839332, LOC103839338, LOC103839345, LOC103839353, LOC103839383, LOC103839391,
LOC103839430, LOC103839433, LOC103839441, LOC103839452, LOC103839460, LOC103839463, LOC103839466, LOC103839507, LOC103839541, LOC103839542, LOC103839550, LOC103839572, LOC103839596, LOC103839606, LOC103839647, LOC103839676, LOC103839692, LOC103839696, LOC103839738, LOC103839750, LOC103839764, LOC103839837, LOC103839886, LOC103839915, LOC103839927,
LOC103839941, LOC103839952, LOC103839959, LOC103839973, LOC103840006, LOC103840066, LOC103840067, LOC103840088, LOC103840104, LOC103840114, LOC103840125, LOC103840130, LOC103840143, LOC103840165, LOC103840215, LOC103840231, LOC103840266, LOC103840288, LOC103840304, LOC103840306, LOC103840331, LOC103840352, LOC103840363, LOC103840391, LOC103840393,
LOC103840421, LOC103840428, LOC103840431, LOC103840439, LOC103840461, LOC103840492, LOC103840525, LOC103840529, LOC103840533, LOC103840599, LOC103840606, LOC103840624, LOC103840642, LOC103840660, LOC103840691, LOC103840701, LOC103840718, LOC103840725, LOC103840747, LOC103840820, LOC103840832, LOC103840836, LOC103840858, LOC103840902, LOC103840922,
LOC103840936, LOC103840969, LOC103840974, LOC103840978, LOC103841002, LOC103841021, LOC103841038, LOC103841040, LOC103841041, LOC103841052, LOC103841059, LOC103841066, LOC103841075, LOC103841108, LOC103841109, LOC103841133, LOC103841176, LOC103841177, LOC103841182, LOC103841191, LOC103841257, LOC103841263, LOC103841277, LOC103841311, LOC103841319,
LOC103841360, LOC103841361, LOC103841374, LOC103841396, LOC103841399, LOC103841413, LOC103841415, LOC103841428, LOC103841431, LOC103841437, LOC103841449, LOC103841454, LOC103841456, LOC103841478, LOC103841485, LOC103841515, LOC103841540, LOC103841555, LOC103841558, LOC103841561, LOC103841562, LOC103841565, LOC103841589, LOC103841591, LOC103841593,
LOC103841597, LOC103841606, LOC103841635, LOC103841646, LOC103841668, LOC103841679, LOC103841685, LOC103841708, LOC103841717, LOC103841777, LOC103841782, LOC103841835, LOC103841843, LOC103841856, LOC103841857, LOC103841866, LOC103841871, LOC103841903, LOC103841907, LOC103841916, LOC103841919, LOC103841921, LOC103841922, LOC103841925, LOC103841928,
LOC103841933, LOC103841955, LOC103841993, LOC103841995, LOC103842003, LOC103842008, LOC103842012, LOC103842031, LOC103842038, LOC103842039, LOC103842057, LOC103842084, LOC103842096, LOC103842098, LOC103842111, LOC103842116, LOC103842117, LOC103842144, LOC103842207, LOC103842215, LOC103842223, LOC103842266, LOC103842270, LOC103842271, LOC103842274,
LOC103842317, LOC103842364, LOC103842489, LOC103842530, LOC103842534, LOC103842542, LOC103842547, LOC103842560, LOC103842586, LOC103842604, LOC103842635, LOC103842666, LOC103842681, LOC103842704, LOC103842707, LOC103842721, LOC103842781, LOC103842792, LOC103842826, LOC103842855, LOC103842861, LOC103842863, LOC103842864, LOC103842889, LOC103842927,
LOC103842949, LOC103842975, LOC103842983, LOC103843014, LOC103843028, LOC103843043, LOC103843066, LOC103843076, LOC103843108, LOC103843109, LOC103843111, LOC103843123, LOC103843124, LOC103843165, LOC103843166, LOC103843181, LOC103843222, LOC103843233, LOC103843246, LOC103843248, LOC103843249, LOC103843303, LOC103843325, LOC103843331, LOC103843348,
LOC103843387, LOC103843403, LOC103843405, LOC103843459, LOC103843462, LOC103843464, LOC103843485, LOC103843487, LOC103843489, LOC103843496, LOC103843518, LOC103843519, LOC103843521, LOC103843556, LOC103843563, LOC103843574, LOC103843576, LOC103843591, LOC103843593, LOC103843594, LOC103843619, LOC103843623, LOC103843662, LOC103843678, LOC103843692,
LOC103843693, LOC103843757, LOC103843781, LOC103843788, LOC103843815, LOC103843816, LOC103843819, LOC103843833, LOC103843837, LOC103843845, LOC103843861, LOC103843905, LOC103843986, LOC103843989, LOC103844019, LOC103844039, LOC103844078, LOC103844090, LOC103844109, LOC103844126, LOC103844129, LOC103844156, LOC103844158, LOC103844180, LOC103844193,
LOC103844196, LOC103844225, LOC103844235, LOC103844240, LOC103844257, LOC103844275, LOC103844276, LOC103844349, LOC103844358, LOC103844367, LOC103844411, LOC103844421, LOC103844425, LOC103844432, LOC103844435, LOC103844445, LOC103844446, LOC103844454, LOC103844461, LOC103844502, LOC103844513, LOC103844515, LOC103844521, LOC103844529, LOC103844536,
LOC103844548, LOC103844554, LOC103844556, LOC103844573, LOC103844603, LOC103844605, LOC103844647, LOC103844655, LOC103844672, LOC103844685, LOC103844705, LOC103844769, LOC103844820, LOC103844823, LOC103844832, LOC103844850, LOC103844863, LOC103844906, LOC103844914, LOC103844930, LOC103844939, LOC103844940, LOC103844954, LOC103844969, LOC103845003,
LOC103845044, LOC103845047, LOC103845059, LOC103845060, LOC103845161, LOC103845195, LOC103845210, LOC103845211, LOC103845225, LOC103845226, LOC103845253, LOC103845268, LOC103845285, LOC103845298, LOC103845302, LOC103845309, LOC103845349, LOC103845355, LOC103845387, LOC103845399, LOC103845418, LOC103845464, LOC103845480, LOC103845494, LOC103845503,
LOC103845504, LOC103845505, LOC103845506, LOC103845507, LOC103845535, LOC103845568, LOC103845573, LOC103845574, LOC103845581, LOC103845619, LOC103845622, LOC103845646, LOC103845658, LOC103845677, LOC103845683, LOC103845708, LOC103845736, LOC103845737, LOC103845749, LOC103845799, LOC103845820, LOC103845912, LOC103845941, LOC103845979, LOC103845992,
LOC103846016, LOC103846038, LOC103846048, LOC103846076, LOC103846104, LOC103846134, LOC103846138, LOC103846168, LOC103846195, LOC103846205, LOC103846207, LOC103846257, LOC103846259, LOC103846287, LOC103846303, LOC103846304, LOC103846314, LOC103846315, LOC103846319, LOC103846340, LOC103846341, LOC103846342, LOC103846375, LOC103846382, LOC103846386,
LOC103846390, LOC103846398, LOC103846401, LOC103846417, LOC103846483, LOC103846496, LOC103846510, LOC103846522, LOC103846523, LOC103846556, LOC103846557, LOC103846558, LOC103846563, LOC103846569, LOC103846582, LOC103846593, LOC103846606, LOC103846612, LOC103846613, LOC103846623, LOC103846624, LOC103846625, LOC103846635, LOC103846639, LOC103846644,
LOC103846651, LOC103846685, LOC103846693, LOC103846697, LOC103846724, LOC103846775, LOC103846778, LOC103846781, LOC103846785, LOC103846797, LOC103846836, LOC103846902, LOC103846904, LOC103846908, LOC103846920, LOC103846938, LOC103846941, LOC103846948, LOC103846976, LOC103846977, LOC103847042, LOC103847062, LOC103847068, LOC103847099, LOC103847121,
LOC103847139, LOC103847177, LOC103847181, LOC103847218, LOC103847229, LOC103847230, LOC103847262, LOC103847269, LOC103847279, LOC103847290, LOC103847300, LOC103847318, LOC103847328, LOC103847331, LOC103847349, LOC103847359, LOC103847366, LOC103847371, LOC103847383, LOC103847404, LOC103847409, LOC103847419, LOC103847423, LOC103847454, LOC103847515,
LOC103847528, LOC103847531, LOC103847537, LOC103847540, LOC103847564, LOC103847577, LOC103847585, LOC103847649, LOC103847654, LOC103847712, LOC103847718, LOC103847733, LOC103847734, LOC103847741, LOC103847760, LOC103847767, LOC103847769, LOC103847784, LOC103847787, LOC103847842, LOC103847845, LOC103847862, LOC103847936, LOC103848010, LOC103848043,
LOC103848046, LOC103848055, LOC103848069, LOC103848072, LOC103848092, LOC103848093, LOC103848174, LOC103848179, LOC103848204, LOC103848223, LOC103848251, LOC103848265, LOC103848285, LOC103848291, LOC103848296, LOC103848297, LOC103848366, LOC103848370, LOC103848371, LOC103848403, LOC103848423, LOC103848430, LOC103848444, LOC103848447, LOC103848474,
LOC103848475, LOC103848517, LOC103848523, LOC103848578, LOC103848580, LOC103848678, LOC103848684, LOC103848740, LOC103848804, LOC103848823, LOC103848837, LOC103848843, LOC103848876, LOC103848880, LOC103848891, LOC103848909, LOC103848928, LOC103848941, LOC103848984, LOC103848985, LOC103848987, LOC103848996, LOC103848998, LOC103849025, LOC103849046,
LOC103849054, LOC103849081, LOC103849146, LOC103849152, LOC103849164, LOC103849168, LOC103849200, LOC103849271, LOC103849290, LOC103849298, LOC103849303, LOC103849312, LOC103849348, LOC103849366, LOC103849438, LOC103849453, LOC103849477, LOC103849496, LOC103849509, LOC103849536, LOC103849560, LOC103849567, LOC103849569, LOC103849633, LOC103849696,
LOC103849726, LOC103849735, LOC103849736, LOC103849768, LOC103849769, LOC103849771, LOC103849783, LOC103849786, LOC103849808, LOC103849833, LOC103849849, LOC103849855, LOC103849870, LOC103849927, LOC103849942, LOC103849981, LOC103850012, LOC103850027, LOC103850038, LOC103850044, LOC103850045, LOC103850047, LOC103850050, LOC103850065, LOC103850079,
LOC103850088, LOC103850090, LOC103850096, LOC103850115, LOC103850210, LOC103850221, LOC103850222, LOC103850245, LOC103850252, LOC103850301, LOC103850305, LOC103850318, LOC103850329, LOC103850373, LOC103850377, LOC103850394, LOC103850395, LOC103850414, LOC103850416, LOC103850417, LOC103850463, LOC103850487, LOC103850495, LOC103850535, LOC103850587,
LOC103850594, LOC103850608, LOC103850647, LOC103850652, LOC103850672, LOC103850679, LOC103850680, LOC103850681, LOC103850695, LOC103850711, LOC103850729, LOC103850749, LOC103850763, LOC103850765, LOC103850831, LOC103850836, LOC103850842, LOC103850852, LOC103850853, LOC103850883, LOC103850884, LOC103850888, LOC103850968, LOC103851017, LOC103851047,
LOC103851064, LOC103851081, LOC103851133, LOC103851165, LOC103851167, LOC103851169, LOC103851182, LOC103851189, LOC103851192, LOC103851236, LOC103851248, LOC103851260, LOC103851274, LOC103851297, LOC103851300, LOC103851318, LOC103851352, LOC103851362, LOC103851369, LOC103851376, LOC103851387, LOC103851393, LOC103851401, LOC103851414, LOC103851443,
LOC103851464, LOC103851477, LOC103851481, LOC103851495, LOC103851524, LOC103851536, LOC103851550, LOC103851551, LOC103851563, LOC103851594, LOC103851604, LOC103851651, LOC103851671, LOC103851676, LOC103851691, LOC103851727, LOC103851739, LOC103851741, LOC103851751, LOC103851774, LOC103851797, LOC103851827, LOC103851838, LOC103851859, LOC103851917,
LOC103851919, LOC103851924, LOC103851941, LOC103851955, LOC103851959, LOC103851970, LOC103851976, LOC103851983, LOC103852003, LOC103852005, LOC103852019, LOC103852029, LOC103852031, LOC103852037, LOC103852047, LOC103852074, LOC103852077, LOC103852111, LOC103852176, LOC103852201, LOC103852205, LOC103852210, LOC103852218, LOC103852263, LOC103852298,
LOC103852302, LOC103852321, LOC103852436, LOC103852444, LOC103852498, LOC103852503, LOC103852517, LOC103852541, LOC103852574, LOC103852576, LOC103852584, LOC103852587, LOC103852588, LOC103852633, LOC103852648, LOC103852664, LOC103852665, LOC103852681, LOC103852721, LOC103852734, LOC103852739, LOC103852750, LOC103852771, LOC103852772, LOC103852816

Regulon: LOC103869202 targets
